EMBL GEMs Deinococcus puniceus DY1: Pyrimidine metabolism
Organism: Deinococcus puniceus DY1
5 reactions and 4 genes.
The model file names no subsystems; reactions are grouped by the subsystem or pathway that their identifiers have in BiGG, VMH, KEGG or MetaCyc, so a group may be only a fragment of its pathway.

- CTP + H+ + H2O → Ammonium + UTP in the cytosol. DCTP deaminase (EC 3.5.4.13), encoded by WP_064015209.1.
- Cytosine + Alpha-D-Ribose 1-phosphate → Cytidine + Phosphate in the cytosol. Pyrimidine-nucleoside phosphorylase (cytosine) (EC 2.4.2.2), encoded by WP_064013918.1.
- Cytidine + ITP → CMP + H+ + IDP in the cytosol. ITP:cytidine 5'-phosphotransferase (EC 2.7.1.48), encoded by WP_064015407.1.
- DUMP + H+ + 5,10-Methylenetetrahydrofolate + Nicotinamide adenine dinucleotide phosphate - reduced → DTMP + Nicotinamide adenine dinucleotide phosphate + 5,6,7,8-Tetrahydrofolate in the cytosol. Thymidylate synthase (FAD dependent) (EC 2.1.1.148), encoded by WP_064015301.1.
- ITP + Uridine → H+ + IDP + UMP in the cytosol. Uridine kinase (ITP:Uridine) (EC 2.7.1.48), encoded by WP_064015407.1.